RNA processing > organelle machinery > pre-RNA splicing > plastidial RNA splicing > CFM-type splicing factor families
Oryza sativa Japonica Group, MapMan bin assignment (MapMan store resource 541)

Identifier: 16.6.1.1.1
Parent bin: RNA processing > organelle machinery > pre-RNA splicing > plastidial RNA splicing
Child terms with annotated genes: RNA processing > organelle machinery > pre-RNA splicing > plastidial RNA splicing > CFM-type splicing factor families > splicing factor (CRS1) (1); RNA processing > organelle machinery > pre-RNA splicing > plastidial RNA splicing > CFM-type splicing factor families > CRS2-CAF splicing factor complexes (2); RNA processing > organelle machinery > pre-RNA splicing > plastidial RNA splicing > CFM-type splicing factor families > splicing factor (CFM3) (1); RNA processing > organelle machinery > pre-RNA splicing > plastidial RNA splicing > CFM-type splicing factor families > splicing factor (CFM4) (1)

RNA processing > organelle machinery > pre-RNA splicing > plastidial RNA splicing > CFM-type splicing factor families > splicing factor (CRS1) (1):
LOC4345375

RNA processing > organelle machinery > pre-RNA splicing > plastidial RNA splicing > CFM-type splicing factor families > CRS2-CAF splicing factor complexes (2):
- LOC4324537 (CRS2-associated factor 1, chloroplastic-like)
- LOC4326994 (CRS2-associated factor 2, chloroplastic)

RNA processing > organelle machinery > pre-RNA splicing > plastidial RNA splicing > CFM-type splicing factor families > splicing factor (CFM3) (1):
- LOC4350825 (CRM-domain containing factor CFM3, chloroplastic/mitochondrial-like)

RNA processing > organelle machinery > pre-RNA splicing > plastidial RNA splicing > CFM-type splicing factor families > splicing factor (CFM4) (1):
LOC4349098
